A KEGG organism pathway
Organism: Numenius arquata (Eurasian curlew) (Eukaryotes > Animals > Birds > other Neoaves)
Genes are placed on KEGG's reference pathway by orthology. The organism may not use every step.
Only part of this genome's gene assignments is listed here.

[Interactions and regulation (reference wiring, genes placed by orthology)]
- Key: -> activation, -| inhibition, => induced expression, =| repressed expression, --- binding, -+- dissociation, ..> indirect effect, -/- lost interaction, ... state change.
- Calcium cation -> 141479094 [CALM]
- 141479094 [CALM] -> MYLK/MYLK4/MYLK3
- MYLK/MYLK4/MYLK3 -> MYL9 (phosphorylation)
- L-Noradrenaline -> ADRA1A/ADRA1B/ADRA1D
- ADRA1A/ADRA1B/ADRA1D -> GNA11; GNA13
- GNA11 -> PLA2G12A group (PLA2G12A, PLA2G12B, PLA2G1B, PLA2G3, PLA2G4A, PLA2G6, 141474043 [PLA2G], 141474071 [PLA2G], 141474648 [PLA2G], 141465229 [PLA2G4], 141465230 [PLA2G4], 141465529 [PLA2G4]); PLCB2/PLCB1/PLCB4
- PLA2G12A group -> Arachidonate
- PLCB2/PLCB1/PLCB4 -> D-myo-Inositol 1,4,5-trisphosphate; Diacylglycerol
- D-myo-Inositol 1,4,5-trisphosphate -> ITPR1/ITPR2
- Diacylglycerol -> PRKCA group (PRKCA, PRKCB, PRKCD, PRKCE, PRKCQ)
- PRKCA group -> BRAF/RAF1
- BRAF/RAF1 -> MAP2K1/MAP2K2 (phosphorylation)
- MAP2K1/MAP2K2 -> MAPK1 (phosphorylation)
- GNA13 -> AVPR1A/AVPR1B; ARHGEF12/141478106 [ARHGEF11]
- AVPR1A/AVPR1B -> GNA11
- ARHGEF12/141478106 [ARHGEF11] -> RHOA
- RHOA -> ROCK1/ROCK2
- ROCK1/ROCK2 -| PPP1CB group (PPP1CB, PPP1CC, PPP1CA, PPP1R12A, PPP1R12B)
- PPP1CB group -| MYL9 (dephosphorylation)
- 20-HETE -| KCNMA1
- the complex of MYL9 + MYH11/MYH10/MYH9 --- ACTG2
- EDN1 -> EDNRA
- EDNRA -> GNA11; GNA13
- 141464912 [AVP] -> AVPR1A/AVPR1B
- Adenosine -> ADORA2A/ADORA2B
- ADORA2A/ADORA2B -> GNAS
- GNAS -> ADCY1 group (ADCY1, ADCY2, ADCY3, ADCY5, ADCY6, ADCY7, ADCY8, ADCY9)
- ADCY1 group -> 3',5'-Cyclic AMP
- 3',5'-Cyclic AMP -> PRKACB
- PRKACB -> KCNMA1
- PRKACB -| MYLK/MYLK4/MYLK3; ITPR1/ITPR2
- AGTR1 -> GNA11; GNA13
- 14,15-EET/11,12-EET/8,9-EET -> KCNMA1
- the complex of MYH11/MYH10/MYH9 + MYL9 -+- ACTG2
- NPPC -> NPR2/141477638 [NPR2]
- Nitric oxide -> GUCY1A2 group (GUCY1A2, GUCY1A1, GUCY1B1, 141468502 [GUCY1B])
- GUCY1A2 group -> 3',5'-Cyclic GMP
- 3',5'-Cyclic GMP -> PRKG1
- PRKG1 -> KCNMA1; PPP1CB group
- PRKG1 -> IRAG1 (phosphorylation)
- IRAG1 -| ITPR1/ITPR2

[Genes]
- MYLK (141463329): myosin-light-chain kinase [K00907; EC 2.7.11.18]
- MYLK4 (141463644): myosin-light-chain kinase [K00907; EC 2.7.11.18]
- MYLK3 (141471557): myosin-light-chain kinase [K00907; EC 2.7.11.18]
- PLA2G12A (141464614): secretory phospholipase A2 [K01047; EC 3.1.1.4]
- PLA2G12B (141469532): secretory phospholipase A2 [K01047; EC 3.1.1.4]
- PLA2G1B (141472580): secretory phospholipase A2 [K01047; EC 3.1.1.4]
- PLA2G3 (141472632): secretory phospholipase A2 [K01047; EC 3.1.1.4]
- 141474043: secretory phospholipase A2 [K01047; EC 3.1.1.4]
- 141474071: secretory phospholipase A2 [K01047; EC 3.1.1.4]
- 141474648: secretory phospholipase A2 [K01047; EC 3.1.1.4]
- 141479094: calmodulin, striated muscle [K02183]
- PRKCA (141473021): classical protein kinase C alpha type [K02677; EC 2.7.11.13]
- ADRA1A (141475712): adrenergic receptor alpha-1A [K04135]
- ADRA1B (141470092): adrenergic receptor alpha-1B [K04136]
- ADRA1D (141464738): adrenergic receptor alpha-1D [K04137]
- AGTR1 (141468102): angiotensin II receptor type 1 [K04166]
- EDNRA (141469049): endothelin receptor type A [K04197]
- AVPR1A (141479427): arginine vasopressin receptor 1A [K04226]
- AVPR1B (141475155): arginine vasopressin receptor 1B [K04227]
- ADORA2A (141472476): adenosine receptor A2a [K04266]
- ADORA2B (141473215): adenosine receptor A2b [K04267]
- PRKACB (141467714): protein kinase A [K04345; EC 2.7.11.11]
- BRAF (141462556): B-Raf proto-oncogene serine/threonine-protein kinase [K04365; EC 2.7.11.1]
- RAF1 (141467178): RAF proto-oncogene serine/threonine-protein kinase [K04366; EC 2.7.11.1]
- MAP2K1 (141470484): mitogen-activated protein kinase kinase 1 [K04368; EC 2.7.12.2]
- MAP2K2 (141475361): mitogen-activated protein kinase kinase 2 [K04369; EC 2.7.12.2]
- MAPK1 (141472693): mitogen-activated protein kinase 1/3 [K04371; EC 2.7.11.24]
- RHOA (141467254): Ras homolog gene family, member A [K04513]
- ROCK1 (141463719): Rho-associated protein kinase 1 [K04514; EC 2.7.11.39]
- GNAS (141471127): guanine nucleotide-binding protein G(s) subunit alpha [K04632]
- GNA11 (141475428): guanine nucleotide-binding protein subunit alpha-11 [K04635]
- GNA13 (141472735): guanine nucleotide-binding protein subunit alpha-13 [K04639]
- CACNA1C (141474248): voltage-dependent calcium channel L type alpha-1C [K04850]
- CACNA1D (141467095): voltage-dependent calcium channel L type alpha-1D [K04851]
- CACNA1S (141475242): voltage-dependent calcium channel L type alpha-1S [K04857]
- KCNMA1 (141469683): potassium large conductance calcium-activated channel subfamily M alpha member 1 [K04936]
- ITPR1 (141467082): inositol 1,4,5-triphosphate receptor type 1 [K04958]
- ITPR2 (141476862): inositol 1,4,5-triphosphate receptor type 2 [K04959]
- 141464912: arginine vasopressin [K05242]
- PLCB2 (141465202): phosphatidylinositol phospholipase C, beta [K05858; EC 3.1.4.11]
- PLCB1 (141466534): phosphatidylinositol phospholipase C, beta [K05858; EC 3.1.4.11]
- PLCB4 (141466911): phosphatidylinositol phospholipase C, beta [K05858; EC 3.1.4.11]
- PRKCD (141468028): novel protein kinase C delta type [K06068; EC 2.7.11.13]
- PPP1CB (141462462): serine/threonine-protein phosphatase PP1 catalytic subunit [K06269; EC 3.1.3.16]
- PPP1CC (141472330): serine/threonine-protein phosphatase PP1 catalytic subunit [K06269; EC 3.1.3.16]
- PPP1CA (141478037): serine/threonine-protein phosphatase PP1 catalytic subunit [K06269; EC 3.1.3.16]
- PPP1R12A (141477271): protein phosphatase 1 regulatory subunit 12A [K06270]
- PRKG1 (141469646): cGMP-dependent protein kinase 1 [K07376; EC 2.7.11.12]
- ARHGEF12 (141474520): Rho guanine nucleotide exchange factor 12 [K07532]
- ADCY1 (141463085): adenylate cyclase 1 [K08041; EC 4.6.1.1]
- ADCY2 (141463676): adenylate cyclase 2 [K08042; EC 4.6.1.1]
- ADCY3 (141468190): adenylate cyclase 3 [K08043; EC 4.6.1.1]
- ADCY5 (141463512): adenylate cyclase 5 [K08045; EC 4.6.1.1]
- ADCY6 (141476302): adenylate cyclase 6 [K08046; EC 4.6.1.1]
- ADCY7 (141471362): adenylate cyclase 7 [K08047; EC 4.6.1.1]
- ADCY8 (141463555): adenylate cyclase 8 [K08048; EC 4.6.1.1]
- ADCY9 (141471645): adenylate cyclase 9 [K08049; EC 4.6.1.1]
- MYH11 (141471630): myosin heavy chain 9/10/11/14 [K10352]
- MYH10 (141473012): myosin heavy chain 9/10/11/14 [K10352]
- MYH9 (141474767): myosin heavy chain 9/10/11/14 [K10352]
- ACTG2 (141475711): actin, gamma-enteric smooth muscle [K12315]
- GUCY1A2 (141463025): guanylate cyclase soluble subunit alpha [K12318; EC 4.6.1.2]
- GUCY1A1 (141464399): guanylate cyclase soluble subunit alpha [K12318; EC 4.6.1.2]
- GUCY1B1 (141464425): guanylate cyclase soluble subunit beta [K12319; EC 4.6.1.2]
- 141468502: guanylate cyclase soluble subunit beta [K12319; EC 4.6.1.2]
- NPR2 (141476880): atrial natriuretic peptide receptor 2 [K12324; EC 4.6.1.2]
- 141477638: atrial natriuretic peptide receptor 2 [K12324; EC 4.6.1.2]
- PPP1R12B (141475185): protein phosphatase 1 regulatory subunit 12B [K12329]
- 141478106: Rho guanine nucleotide exchange factor 11 [K12331]
- NPPC (141468660): natriuretic peptide C [K12336]
- IRAG1 (141465393): inositol 1,4,5-triphosphate receptor-associated 1 [K12337]
- MYL9 (141470729): myosin regulatory light chain 9 [K12755]
- 141465229: cytosolic phospholipase A2 epsilon-like [K16342; EC 3.1.1.4]
- 141465230: cytosolic phospholipase A2 epsilon-like [K16342; EC 3.1.1.4]
- 141465529: cytosolic phospholipase A2 epsilon-like [K16342; EC 3.1.1.4]
- PLA2G4A (141467621): cytosolic phospholipase A2 isoform X1 [K16342; EC 3.1.1.4]
- PLA2G6 (141479335): calcium-independent phospholipase A2 [K16343; EC 3.1.1.4]
- EDN1 (141463987): endothelin-1 [K16366]
- ROCK2 (141468871): Rho-associated protein kinase 2 [K17388; EC 2.7.11.39]
- PRKCE (141462461): novel protein kinase C epsilon type [K18050; EC 2.7.11.13]
- PRKCQ (141462591): novel protein kinase C theta type [K18052; EC 2.7.11.13]
- PRKCB (141471952): classical protein kinase C beta type [K19662; EC 2.7.11.13]

This pathway is Vascular smooth muscle contraction - Numenius arquata (Eurasian curlew).
KEGG pathway narq04270
Class: Organismal Systems > Circulatory system
